IMP biosynthesis via de novo pathway in Grallaria varia

Class: Purine metabolism. Proteins placed by automatic annotation (unreviewed entries).

Sub-pathway: 5-amino-1-(5-phospho-D-ribosyl)imidazole from N(2)-formyl-N(1)-(5-phospho-D-ribosyl)glycinamide
Step 2 of 2: phosphoribosylformylglycinamidine cyclo-ligase (EC 6.3.3.1); phosphoribosylamine--glycine ligase (EC 6.3.4.13); phosphoribosylglycinamide formyltransferase 1 (EC 2.1.2.2). Genes: Gart_0 (GRAVAR_R02608, A0A7K8ZRV2), Gart_1 (GRAVAR_R02631, A0A7K8ZSP3)
  2-formamido-N(1)-(5-O-phospho-beta-D-ribosyl)acetamidine + ATP = 5-amino-1-(5-phospho-beta-D-ribosyl)imidazole + ADP + phosphate + H(+) [RHEA:23032]
  5-phospho-beta-D-ribosylamine + glycine + ATP = N(1)-(5-phospho-beta-D-ribosyl)glycinamide + ADP + phosphate + H(+) [RHEA:17453]
  N(1)-(5-phospho-beta-D-ribosyl)glycinamide + (6R)-10-formyltetrahydrofolate = N(2)-formyl-N(1)-(5-phospho-beta-D-ribosyl)glycinamide + (6S)-5,6,7,8-tetrahydrofolate + H(+) [RHEA:15053]

Sub-pathway: IMP from 5-formamido-1-(5-phospho-D-ribosyl)imidazole-4-carboxamide
Step 1 of 1: IMP cyclohydrolase (EC 3.5.4.10); phosphoribosylaminoimidazolecarboxamide formyltransferase (EC 2.1.2.3). Genes: Atic (GRAVAR_R14003, A0A7K8ZV62)
  IMP + H2O = 5-formamido-1-(5-phospho-D-ribosyl)imidazole-4-carboxamide [RHEA:18445]
  (6R)-10-formyltetrahydrofolate + 5-amino-1-(5-phospho-beta-D-ribosyl)imidazole-4-carboxamide = 5-formamido-1-(5-phospho-D-ribosyl)imidazole-4-carboxamide + (6S)-5,6,7,8-tetrahydrofolate [RHEA:22192]
  10-formyldihydrofolate + 5-amino-1-(5-phospho-beta-D-ribosyl)imidazole-4-carboxamide = 5-formamido-1-(5-phospho-D-ribosyl)imidazole-4-carboxamide + 7,8-dihydrofolate [RHEA:59144]

Sub-pathway: N(1)-(5-phospho-D-ribosyl)glycinamide from 5-phospho-alpha-D-ribose 1-diphosphate
Step 1 of 2: amidophosphoribosyltransferase (EC 2.4.2.14). Genes: Ppat (GRAVAR_R00469, A0A7K9A2C8)
  5-phospho-beta-D-ribosylamine + L-glutamate + diphosphate = 5-phospho-alpha-D-ribose 1-diphosphate + L-glutamine + H2O [RHEA:14905]

Not placed at a step:
Other members. Genes: Airc (GRAVAR_R06256, A0A7K9A197)
